Organism: Rattus norvegicus (translated from human by orthology)
Modification: phosphorylation
Evidence: text mining, prediction, high-throughput screens or automatic expansion of pathway diagrams; not curated as such by hand; the effect may be indirect

Proteins and sites reported downstream:
- [this protein]: Ser144 [REACH, Sparser; PMID 32754266]

Upstream protein: Fbp1
Protein name: Fructose-1,6-bisphosphatase 1